Galactose metabolism in Lelliottia amnigena
Subsystem of Lelliottia_amnigena_S3_bc3_testmultiplegenomes (TheMEMOLab/SalmonMicrobialGenomeAtlas_SMGA), a genome-scale metabolic model of Lelliottia amnigena. It holds 18 reactions and 21 genes.
The model file names no subsystems; reactions are grouped by the subsystem or pathway that their identifiers have in BiGG, VMH, KEGG or MetaCyc, so a group may be only a fragment of its pathway.

1. UDP glucose 4 epimerase, EC 5.1.3.2
   UDPglucose ⇌ UDPgalactose  (cytosol)
   Genes: Lelliottia_amnigena_S3_bc3__testmultiplegenomes.RAST.CDS.3857 or Lelliottia_amnigena_S3_bc3__testmultiplegenomes.RAST.CDS.4748

2. UDP glucose alpha D galactose 1 phosphate uridylyltransferase, EC 2.7.7.12
   UDPglucose + Alpha-D-Galactose 1-phosphate ⇌ D-Glucose 1-phosphate + UDPgalactose  (cytosol)
   Genes: Lelliottia_amnigena_S3_bc3__testmultiplegenomes.RAST.CDS.3856

3. D Galactonate hydro lyase, EC 4.2.1.6
   D-Galactonate → H2O + 2-Dehydro-3-deoxy-D-galactonate  (cytosol)
   Genes: Lelliottia_amnigena_S3_bc3__testmultiplegenomes.RAST.CDS.2545

4. ATP 2 dehydro 3 deoxy galactonokinase, EC 2.7.1.178, 2.7.1.58
   ATP + 2-Dehydro-3-deoxy-D-galactonate → H+ + ADP + 2-Dehydro-3-deoxy-D-galactonate 6-phosphate  (cytosol)
   Genes: Lelliottia_amnigena_S3_bc3__testmultiplegenomes.RAST.CDS.2543

5. 2 dehydro 3 deoxy D galactonate 6 phosphate D glyceraldehyde 3 phosphate lyase pyruvate forming, EC 4.1.2.21, 4.1.2.55
   2-Dehydro-3-deoxy-D-galactonate 6-phosphate ⇌ Pyruvate + Glyceraldehyde 3-phosphate  (cytosol)
   Genes: Lelliottia_amnigena_S3_bc3__testmultiplegenomes.RAST.CDS.2544

6. D tagatose 1 6 bisphosphate D glyceraldehyde 3 phosphate lyase glycerone phosphate forming, EC 4.1.2.40
   D-Tagatose 1,6-biphosphate ⇌ Dihydroxyacetone phosphate + Glyceraldehyde 3-phosphate  (cytosol)
   Genes: Lelliottia_amnigena_S3_bc3__testmultiplegenomes.RAST.CDS.1872 or Lelliottia_amnigena_S3_bc3__testmultiplegenomes.RAST.CDS.1878

7. R03634, EC 3.2.1.22
   H2O + Stachyose → D-Galactose + Raffinose  (cytosol)
   Genes: Lelliottia_amnigena_S3_bc3__testmultiplegenomes.RAST.CDS.2441

8. ATP D galactose 1 phosphotransferase, EC 2.7.1.6
   ATP + D-Galactose → H+ + ADP + Alpha-D-Galactose 1-phosphate  (cytosol)
   Genes: Lelliottia_amnigena_S3_bc3__testmultiplegenomes.RAST.CDS.3855

9. UTP alpha D galactose 1 phosphate uridylyltransferase, EC 2.7.7.10
   UTP + Alpha-D-Galactose 1-phosphate → Diphosphate + UDPgalactose  (cytosol)
   Genes: Lelliottia_amnigena_S3_bc3__testmultiplegenomes.RAST.CDS.3856

10. melibiose galactohydrolase, EC 3.2.1.22
   H2O + Melibiose ⇌ D-Glucose + D-Galactose  (cytosol)
   Genes: Lelliottia_amnigena_S3_bc3__testmultiplegenomes.RAST.CDS.2441

11. Raffinose galactohydrolase, EC 3.2.1.22
   H2O + Raffinose → Sucrose + D-Galactose  (cytosol)
   Genes: Lelliottia_amnigena_S3_bc3__testmultiplegenomes.RAST.CDS.2441

12. sucrose glucohydrolase, EC 3.2.1.10, 3.2.1.20, 3.2.1.48
   H2O + Sucrose → D-Glucose + D-Fructose  (cytosol)
   Genes: Lelliottia_amnigena_S3_bc3__testmultiplegenomes.RAST.CDS.4830

13. Raffinose fructohydrolase, EC 3.2.1.26
   H2O + Raffinose → D-Fructose + Melibiose  (cytosol)
   Genes: Lelliottia_amnigena_S3_bc3__testmultiplegenomes.RAST.CDS.46 or Lelliottia_amnigena_S3_bc3__testmultiplegenomes.RAST.CDS.47

14. N acetyl D galactosamine 6 phosphate amidohydrolase, EC 3.5.1.25
   H2O + N Acetyl D galactosamine 6 phosphate C8H16NO9P ⇌ Acetate + D Galactosamine 6 phosphate C6H14NO8P  (cytosol)
   Genes: Lelliottia_amnigena_S3_bc3__testmultiplegenomes.RAST.CDS.3788

15. R08365, EC 5.3.1.-
   H2O + D Galactosamine 6 phosphate C6H14NO8P ⇌ H+ + Ammonium + D-Tagatose 6-phosphate  (cytosol)
   Genes: Lelliottia_amnigena_S3_bc3__testmultiplegenomes.RAST.CDS.1882

16. ATP D tagatose 6 phosphate 1 phosphotransferase, EC 2.7.1.11, 2.7.1.144, 2.7.1.56
   ATP + D-Tagatose 6-phosphate ⇌ H+ + ADP + D-Tagatose 1,6-biphosphate  (cytosol)
   Genes: Lelliottia_amnigena_S3_bc3__testmultiplegenomes.RAST.CDS.2413 or (Lelliottia_amnigena_S3_bc3__testmultiplegenomes.RAST.CDS.4362 or Lelliottia_amnigena_S3_bc3__testmultiplegenomes.RAST.CDS.4363)

17. R05549, EC 3.2.1.22
   H2O + Mannotriose (beta-1,4) → D-Galactose + Melibiose  (cytosol)
   Genes: Lelliottia_amnigena_S3_bc3__testmultiplegenomes.RAST.CDS.2441

18. Protein Npai phosphohistidine sugar Npai phosphotransferase, EC 2.7.1.69
   nprsphis + Galactitol ⇌ Galactitol 1-phosphate + phis  (cytosol)
   Genes: Lelliottia_amnigena_S3_bc3__testmultiplegenomes.RAST.CDS.1044 or (Lelliottia_amnigena_S3_bc3__testmultiplegenomes.RAST.CDS.2765 or Lelliottia_amnigena_S3_bc3__testmultiplegenomes.RAST.CDS.1045)